Regulon: Vang1570s00010 targets
Species: Vigna angularis
Database: PlantRegMap
Method: promoter scan with the factor's binding motif, no further support

Genes with the motif in their promoter (260):
Vang0176s00140, Vang0424s00010, Vang06g12500, Vang07g06160, Vang08g02810, Vang0087s00010, Vang0228s00140, Vang01g07360, Vang0333s00150, Vang10g03510, Vang05g07650, Vang11g04350, Vang11g16760, Vang06g20490, Vang0370s00050, Vang03g05340, Vang05g06090, Vang09g01370, Vang01g18070, Vang03g03720, Vang02g02670, Vang06g16090, Vang0134s00170, Vang0021ss01690, Vang04g06530,
Vang07g01300, Vang0022ss02820, Vang0788s00010, Vang11g17030, Vang0387s00050, Vang0534s00040, Vang0620s00030, Vang03g09020, Vang06g18550, Vang07g05470, Vang0002ss00400, Vang0217s00060, Vang06g15790, Vang06g15000, Vang04g13400, Vang03g04730, Vang0256s00020, Vang0372s00080, Vang07g03910, Vang0340s00030, Vang03g05400, Vang01g12020, Vang02g04910, Vang04g12490, Vang09g06880,
Vang01g03720, Vang03g01960, Vang07g01230, Vang0033ss00580, Vang0022ss00680, Vang0112s00170, Vang03g07110, Vang0172s00600, Vang0248s00180, Vang0489s00090, Vang02g14410, Vang1290s00010, Vang0063ss01040, Vang10g02010, Vang06g14540, Vang07g07900, Vang0490s00120, Vang11g11130, Vang08g04860, Vang06g05180, Vang0016ss00270, Vang0038s00360, Vang11g00870, Vang0919s00020, Vang09g08190,
Vang03g10240, Vang06g08200, Vang0058ss00430, Vang04g09290, Vang03g01410, Vang02g03290, Vang0021ss01230, Vang0022ss01150, Vang11g04020, Vang01g04210, Vang06g00080, Vang08g06510, Vang0032ss00660, Vang11g18460, Vang11g16100, Vang05g10380, Vang09g08220, Vang0010ss00850, Vang04g06710, Vang03g10150, Vang0323s00020, Vang0010ss00980, Vang0696s00010, Vang10g07080, Vang04g06900,
Vang03g16490, Vang01g15280, Vang0313s00010, Vang09g00750, Vang0010ss01160, Vang06g24500, Vang01g10540, Vang0032ss01750, Vang05g09910, Vang0578s00060, Vang02g06060, Vang0010ss02840, Vang03g15160, Vang1168s00010, Vang0544s00060, Vang0441s00040, Vang0103s00210, Vang11g03580, Vang06g18900, Vang0057s00560, Vang04g07600, Vang0082s00570, Vang0326s00060, Vang0063ss01030, Vang11g15290,
Vang01g12360, Vang05g01960, Vang07g08020, Vang11g15430, Vang05g07680, Vang0438s00020, Vang04g17860, Vang01g07180, Vang06g12350, Vang09g04870, Vang11g18220, Vang07g00260, Vang09g03970, Vang01g15990, Vang0262s00150, Vang01g16790, Vang04g02470, Vang0021ss01630, Vang09g04650, Vang0229s00250, Vang0058ss00420, Vang0052ss00020, Vang06g25160, Vang0010ss00920, Vang02g03530,
Vang0021ss00420, Vang0200s00050, Vang03g10280, Vang10g04350, Vang0026ss00720, Vang0404s00140, Vang0205s00080, Vang08g00600, Vang11g07470, Vang11g11070, Vang0017s00200, Vang0038s00300, Vang11g06470, Vang0560s00010, Vang03g10480, Vang0110s00160, Vang01g10720, Vang0029ss00400, Vang11g16340, Vang03g04830, Vang02g06160, Vang0033ss00710, Vang0816s00030, Vang01g18620, Vang0652s00060,
Vang01g11840, Vang03g05160, Vang0300s00030, Vang08g01470, Vang03g06460, Vang0076s00610, Vang0069ss00060, Vang11g01630, Vang05g08360, Vang08g01900, Vang01g12130, Vang0022ss02090, Vang01g07380, Vang0041ss00280, Vang06g17620, Vang09g05730, Vang11g05460, Vang06g15350, Vang0021ss02530, Vang01g12330, Vang0057ss00870, Vang0173s00080, Vang03g08120, Vang08g06090, Vang02g14140,
Vang0057ss02010, Vang0053ss00090, Vang01g09330, Vang06g19410, Vang0312s00010, Vang01g16190, Vang06g16730, Vang04g03080, Vang0058ss00010, Vang11g09220, Vang01g17900, Vang0045ss00980, Vang03g10560, Vang11g05000, Vang07g02800, Vang0005s00820, Vang0002ss01100, Vang02g04600, Vang0268s00070, Vang04g09480, Vang01g04510, Vang0039ss01620, Vang09g07160, Vang0172s00100, Vang03g14370,
Vang0134s00020, Vang01g14210, Vang06g25150, Vang0149s00230, Vang0065s00490, Vang03g12430, Vang01g08040, Vang11g12290, Vang03g16980, Vang0370s00100, Vang06g23680, Vang0626s00030, Vang10g03560, Vang1052s00010, Vang09g07260, Vang04g09400, Vang03g01020, Vang02g01030, Vang06g07760, Vang03g11250, Vang06g24830, Vang03g06050, Vang0345s00190, Vang06g17120, Vang04g12860,
Vang09g01580, Vang0370s00230, Vang0761s00050, Vang0005s01110, Vang07g03150, Vang0164s00340, Vang01g08020, Vang11g02110, Vang04g06180, Vang04g11030
